A KEGG organism pathway
Organism: Scomber scombrus (Atlantic mackerel) (Eukaryotes > Animals > Fishes > other Teleostei)
The steps and any description are KEGG's general ones. This genome's genes are matched to them by orthology.

Interactions and regulation (reference wiring, genes placed by orthology)
col1a2 group (col1a2, col1a1a, col1a1b, col2a1b, col2a1a, col4a4, col4a2, col4a1, col4a5, col4a6, col9a1a, col9a3, col9a1b, col9a2, 133990838 [COL4A], 133995951 [COL9A]) activates itga1.
lamc1 group (lamc1, lamb1a, lamb1b, lama1, lama2, lama4, lamb2l, lamb2, lamb3, lamb4, lamc2, lamc3, 133991283 [LAMA3_5]) activates itga1.
col1a2 group activates itga2.2.
lamc1 group activates itga2.2.
fn1a/133984765 [FN1] activates itga8.
vtna/vtnb activates itga8.
133995999 [TN] activates itga8.
The complex of npnta/134006102 [NPNT] + frem2b/frem1a/133994434 [FREM1_2] + fras1 activates itga8.
vtna/vtnb activates the complex of itgav + itgb3a/134003060 [ITGB3].
fn1a/133984765 [FN1] activates the complex of itgav + itgb3a/134003060 [ITGB3].
vwf activates the complex of itgav + itgb3a/134003060 [ITGB3].
col1a2 group activates cd44b.
cd44b is linked to Hyaluronic acid via Hyaluronic acid.
fn1a/133984765 [FN1] activates cd44b.
lamc1 group activates cd44b.
col1a2 group activates sdc4.
fn1a/133984765 [FN1] activates sdc4.
chad activates itga2.2.
lamc1 group activates itga3b/133999530 [ITGA3].
reln activates itga3b/133999530 [ITGA3].
thbs1b group (thbs1b, thbs3a, thbs4a, comp, thbs2a, thbs4b, 134000500 [THBS1], 134003469 [THBS2S]) activates itga3b/133999530 [ITGA3].
col1a2 group activates itga3b/133999530 [ITGA3].
133995999 [TN] activates itga9.
col1a2 group activates itga9.
lamc1 group activates itga9.
133995999 [TN] activates the complex of itgav + itgb3a/134003060 [ITGB3].
thbs1b group activates the complex of itgav + itgb3a/134003060 [ITGB3].
vtna/vtnb activates itgb3a/134003060 [ITGB3].
fn1a/133984765 [FN1] activates itgb3a/134003060 [ITGB3].
vwf activates itgb3a/134003060 [ITGB3].
thbs1b group activates itgb3a/134003060 [ITGB3].
thbs1b group activates sdc4.
133995999 [TN] activates sdc4.
lamc1 group activates 133996320 [SV2].
fn1a/133984765 [FN1] activates itga3b/133999530 [ITGA3].
fn1a/133984765 [FN1] activates itga4.
col1a2 group activates itga10.
col1a2 group activates itga11a.
fn1a/133984765 [FN1] activates itgav.
vtna/vtnb activates the complex of itgav + itgb5.
fn1a/133984765 [FN1] activates the complex of itgb6 + itgav.
thbs1b group activates cd36.
vwf activates the complex of gp9 + gp1bb + 133984819 [GP5].
fn1a/133984765 [FN1] activates itga5/133977574 [ITGA5].
lamc1 group activates itga6a/133990248 [ITGA6].
vtna/vtnb activates itgav.
133995999 [TN] activates the complex of itgb6 + itgav.
col1a2 group activates the complex of itgb8 + itgav.
fn1a/133984765 [FN1] activates the complex of itgb8 + itgav.
lamc1 group activates the complex of itgb8 + itgav.
lamc1 group activates dag1.
agrn activates dag1.
hspg2 activates dag1.
lamc1 group activates itga7.
fn1a/133984765 [FN1] activates itga4.
vtna/vtnb activates the complex of itgb8 + itgav.
lamc1 group activates the complex of itgb4 + itga6a/133990248 [ITGA6].
hmmr is linked to Hyaluronic acid via Hyaluronic acid.

Genes
vwf (133981477): von Willebrand factor [K03900]
thbs3a (133977043): thrombospondin 2/3/4/5 [K04659]
thbs4a (133978672): thrombospondin 2/3/4/5 [K04659]
comp (133985319): thrombospondin 2/3/4/5 [K04659]
thbs2a (133991657): thrombospondin 2/3/4/5 [K04659]
thbs4b (133994870): thrombospondin 2/3/4/5 [K04659]
134003469: thrombospondin 2/3/4/5 [K04659]
lamc1 (133991094): laminin, gamma 1 [K05635]
lamb1a (133981805): laminin, beta 1 [K05636]
lamb1b (134004833): laminin, beta 1 [K05636]
lama1 (133976809): laminin, alpha 1/2 [K05637]
lama2 (133997381): laminin, alpha 1/2 [K05637]
133984765: fibronectin 1 [K05717]
fn1a (133992548): fibronectin 1 [K05717]
col1a2 (133996656): collagen type I alpha [K06236]
col1a1a (133999778): collagen type I alpha [K06236]
col1a1b (134003045): collagen type I alpha [K06236]
col4a4 (133981122): collagen type IV alpha [K06237]
133990838: collagen type IV alpha [K06237]
col4a2 (133993208): collagen type IV alpha [K06237]
col4a1 (133993209): collagen type IV alpha [K06237]
col4a5 (134005911): collagen type IV alpha [K06237]
col4a6 (134006317): collagen type IV alpha [K06237]
133991283: laminin subunit alpha-3-like isoform X1 [K06240]
lama4 (133997847): laminin, alpha 4 [K06241]
lamb2l (133987377): laminin, beta 2 [K06243]
lamb2 (133987835): laminin, beta 2 [K06243]
lamb3 (133977430): laminin, beta 3 [K06244]
lamb4 (133981800): laminin, beta 4 [K06245]
lamc2 (133990151): laminin, gamma 2 [K06246]
lamc3 (133995163): laminin, gamma 3 [K06247]
chad (134003319): chondroadherin [K06248]
reln (133982052): reelin [K06249; EC 3.4.21.-]
vtna (133980232): vitronectin [K06251]
vtnb (133993906): vitronectin [K06251]
133995999: tenascin isoform X1 [K06252]
agrn (133987419): agrin [K06254]
hspg2 (133988355): basement membrane-specific heparan sulfate proteoglycan core protein [K06255]
cd44b (133982047): CD44 antigen [K06256]
133996320: synaptic vesicle glycoprotein 2A-like isoform X1 [K06258]
cd36 (134004511): CD36 antigen [K06259]
133984819: platelet glycoprotein V [K06260]
gp1bb (133979577): platelet glycoprotein Ib beta chain [K06262]
gp9 (133987225): platelet glycoprotein IX [K06263]
dag1 (133988062): dystroglycan 1 [K06265]
hmmr (133985953): hyaluronan-mediated motility receptor [K06267]
itga1 (133995513): integrin alpha 1 [K06480]
itga2.2 (133979377): integrin alpha 2 [K06481]
133999530: integrin alpha 3 [K06482]
itga3b (134003273): integrin alpha 3 [K06482]
itga4 (133993428): integrin alpha 4 [K06483]
133977574: integrin alpha 5 [K06484]
itga5 (133988400): integrin alpha 5 [K06484]
133990248: integrin alpha-6-like isoform X1 [K06485]
itga6a (133993180): integrin alpha-6 [K06485]
itgav (133993427): integrin alpha V [K06487]
itgb3a (133999003): integrin beta 3 [K06493]
134003060: integrin beta 3 [K06493]
itgb4 (134003096): integrin beta 4 [K06525]
itga7 (134005493): integrin alpha 7 [K06583]
itga8 (133983341): integrin alpha 8 [K06584]
itga9 (133991607): integrin alpha 9 [K06585]
itga10 (133984109): integrin alpha 10 [K06586]
itga11a (133985475): integrin alpha 11 [K06587]
itgb5 (133993013): integrin beta 5 [K06588]
itgb6 (133977863): integrin beta 6 [K06589]
itgb8 (133996730): integrin beta 8 [K06591]
npnta (133992752): nephronectin [K06824]
134006102: nephronectin [K06824]
col9a1a (133986981): collagen type IX alpha [K08131]
col9a3 (133987218): collagen type IX alpha [K08131]
col9a1b (133992291): collagen type IX alpha [K08131]
col9a2 (133995940): collagen type IX alpha [K08131]
133995951: collagen type IX alpha [K08131]
sdc4 (133976929): syndecan 4 [K16338]
thbs1b (133997488): thrombospondin 1 [K16857]
134000500: thrombospondin 1 [K16857]
col2a1b (133977446): collagen type II alpha [K19719]
col2a1a (133987283): collagen type II alpha [K19719]
fras1 (133979420): extracelluar matrix protein FRAS1 [K23379]
frem2b (133980881): FRAS1-related extracelluar matrix protein 1/2 [K23380]
133994434: FRAS1-related extracelluar matrix protein 1/2 [K23380]
frem1a (134006354): FRAS1-related extracelluar matrix protein 1/2 [K23380]

The pathway described above: ECM-receptor interaction - Scomber scombrus (Atlantic mackerel)
KEGG pathway ssco04512
Class: Environmental Information Processing > Signaling molecules and interaction
